A KEGG organism pathway
Organism: Gimesia maris (Prokaryotes > Bacteria > Planctomycetota > Gimesia)
Derived from the reference map by orthology, which does not show that the pathway is active here.

Reactions:
  Dolichyl phosphate D-mannose + [Protein]-L-serine => (Man)1 (Ser/Thr)1. Dolichyl phosphate D-mannose + [Protein]-L-serine <=> Dolichyl phosphate + G13027 (R07620, EC 2.4.1.109). Catalysed by dolichyl-phosphate-mannose-protein mannosyltransferase: GmarT_53340.

This pathway is Mannose type O-glycan biosynthesis - Gimesia maris.
KEGG pathway gmr00515
Class: Metabolism > Glycan biosynthesis and metabolism

Biosynthesis of mammalian O-mannosyl glycans is initiated by the transfer of mannose from mannose-P-Dol to serine or threonine residue, followed by extensions with N-acetylglucosamine (GlcNAc) and galactose (Gal) to generate core M1, M2 and M3 glycans. Core M1 and M2 glycans can then be further attached by fucose residues, sialic acid terminals and sulfatded glucuroinc acid terminals. Core M3 glycan is involved in the synthesis of alpha-dystroglycan, a heavily glycosylated protein found in muscle and brain tissues. Core M3 glycan contains a tandem repeat of ribitol 5-phosphate (Rbo5P) and -alpha3-GlcA-beta3-Xyl- repeating structures. Defects of genes encoding core glycans and modified core M3 glycans are associated with various congenital diseases, such as muscular dystrophies caused by reduced O-mannosylation of alpha-dystroglycan in skeletal muscles.
